HSFA7/ HSFA6B-regulatory network-induced by drought and ABA.

Organism: Salvia hispanica
Source: Plant Reactome R-SHI-9623703

Inferred computationally, by protein orthology, from the curated rice pathway; names of forms and residue numbers follow that pathway's proteins.

Parent pathway: Response to Drought
Contains the pathways:
- Abscisic acid (ABA) mediated signaling

Genes (sub-pathways included) (9): g13627, g15373, g19189, g24238, g27691, g32289, g44196, g46505, g6830